L-serine biosynthesis in Sphingopyxis lindanitolerans

Class: Amino-acid biosynthesis. Proteins placed by automatic annotation (unreviewed entries).

Sub-pathway: L-serine from 3-phospho-D-glycerate
Step 1 of 3: phosphoglycerate dehydrogenase (EC 1.1.1.95). Genes: CVO77_17785 (A0A2S8B357)
  (2R)-3-phosphoglycerate + NAD(+) = 3-phosphooxypyruvate + NADH + H(+) [RHEA:12641]
Step 2 of 3: phosphoserine transaminase (EC 2.6.1.52). Genes: CVO77_17790 (A0A2S8B4V5)
  O-phospho-L-serine + 2-oxoglutarate = 3-phosphooxypyruvate + L-glutamate [RHEA:14329]
Step 3 of 3: phosphoserine phosphatase (EC 3.1.3.3). Genes: serB (CVO77_16430, A0A2S8B2N0)
  O-phospho-L-serine + H2O = L-serine + phosphate [RHEA:21208]
  O-phospho-D-serine + H2O = D-serine + phosphate [RHEA:24873]
